One subsystem of EMBL GEMs Pedobacter heparinus DSM 2366, a genome-scale metabolic model of Pedobacter heparinus DSM 2366: 5 reactions and 8 genes.
The model file names no subsystems; reactions are grouped by the subsystem or pathway that their identifiers have in BiGG, VMH, KEGG or MetaCyc, so a group may be only a fragment of its pathway.

- L-Malate + NADP+ => CO2 + NADPH + Pyruvate in the cytosol. Malic enzyme (NADP) (EC 1.1.1.40), encoded by WP_015809633.1.
- H2O + Diphosphate => H+ + 2 Phosphate in the cytosol. Inorganic diphosphatase (EC 3.6.1.1), encoded by WP_012781391.1 or WP_015807464.1 or WP_015807556.1 or WP_015809014.1 or WP_036674772.1.
- H2O + Inorganic triphosphate => H+ + Phosphate + Diphosphate in the cytosol. Inorganic triphosphatase (EC 3.6.1.25), encoded by WP_015807464.1 or WP_015809014.1 or WP_036674772.1.
- CO2 + H2O + Phosphoenolpyruvate => H+ + Oxaloacetate + Phosphate in the cytosol. Phosphoenolpyruvate carboxylase (EC 4.1.1.31), encoded by WP_015810061.1.
- ATP + Oxaloacetate => ADP + CO2 + Phosphoenolpyruvate in the cytosol. Phosphoenolpyruvate carboxykinase (EC 4.1.1.49), encoded by WP_015809890.1.

Subsystem: Anaplerotic Reactions